Pathway: Mismatch repair - Cyclobacterium xiamenense
KEGG pathway cxi03430
Organism: Cyclobacterium xiamenense (Prokaryotes > Bacteria > Bacteroidota > Cyclobacterium)
Genes are placed on KEGG's reference pathway by orthology. The organism may not use every step.
Only part of this genome's gene assignments is listed here.
Class: Genetic Information Processing > Replication and repair

Genes:
* ligA (ABWH99_12590): DNA ligase (NAD+) [K01972; EC 6.5.1.2]
* dnaE (ABWH99_03790): DNA polymerase III subunit alpha [K02337; EC 2.7.7.7]
* dnaN (ABWH99_09310): DNA polymerase III subunit beta [K02338; EC 2.7.7.7]
* holA (ABWH99_12925): DNA polymerase III subunit delta [K02340; EC 2.7.7.7]
* ABWH99_17640: 3'-5' exonuclease [K02342; EC 2.7.7.7]
* ABWH99_18475: exonuclease domain-containing protein [K02342; EC 2.7.7.7]
* ssb (ABWH99_02640): single-strand DNA-binding protein [K03111]
* ssb (ABWH99_20975): single-strand DNA-binding protein [K03111]
* xseA (ABWH99_12600): exodeoxyribonuclease VII large subunit [K03601; EC 3.1.11.6]
* xseB (ABWH99_12595): exodeoxyribonuclease VII small subunit [K03602; EC 3.1.11.6]
* ABWH99_05840: endonuclease MutS2 [K07456]
* recJ (ABWH99_04745): single-stranded-DNA-specific exonuclease [K07462; EC 3.1.-.-]
